A KEGG organism pathway
Organism: Geothrix sp. PMB-07 (Prokaryotes > Bacteria > Acidobacteriota > Geothrix)
The steps and any description are KEGG's general ones. This genome's genes are matched to them by orthology.
Only part of this genome's gene assignments is listed here.

Interactions and regulation (reference wiring, genes placed by orthology)
* Key: -> activation, -| inhibition, => induced expression, =| repressed expression, --- binding, -+- dissociation, ..> indirect effect, -/- lost interaction, ... state change.
* Q9293_04080 [acrA]/Q9293_04175 [acrA]/Q9293_05150 [acrA] --- Q9293_05145 [acrB]
* the complex of Q9293_04080 [acrA]/Q9293_04175 [acrA]/Q9293_05150 [acrA] + Q9293_05145 [acrB] --- Q9293_09885 [tolC]
* lpxA -> KDO2-lipid A

Genes
* lpxA (Q9293_07320): UDP-N-acetylglucosamine acyltransferase [K00677; EC 2.3.1.129]
* Q9293_04080: efflux RND transporter periplasmic adaptor subunit [K03585]
* Q9293_04175: efflux RND transporter periplasmic adaptor subunit [K03585]
* Q9293_05150: efflux RND transporter periplasmic adaptor subunit [K03585]
* Q9293_09885: TolC family protein [K12340]
* Q9293_05145: efflux RND transporter permease subunit [K18138]

The pathway described above: Cationic antimicrobial peptide (CAMP) resistance - Geothrix sp. PMB-07
KEGG pathway gep01503
Class: Human Diseases > Drug resistance: antimicrobial

Cationic antimicrobial peptides (CAMPs) play an important role in host defense against microbial infection and are key components of the innate immune response. These are found among all classes of life ranging from prokaryotes to humans. In addition to the natural peptides, thousands of synthetic variants have been produced. CAMPs weaken the integrity of the bacterial inner and outer membranes and subsequently kill bacterial cells. On the other hand, bacteria have developed a number of mechanisms against CAMPs. These resistance mechanisms include decreased affinity to CAMPs by substitution of anionic cell surface constituents with cationic molecules; biosynthesis and crosslinking of cell envelope components; external trapping mechanisms that bind or neutralize the CAMPs by direct secretion of proteins, or the release of CAMPs binding molecules from the host cell surface; membrane efflux pumps; and production of peptidases.
